One subsystem of KBase model GCF_000147815.2, a genome-scale metabolic model of Streptomyces violaceusniger Tu 4113: 9 reactions and 13 genes.
The model file names no subsystems; reactions are grouped by the subsystem or pathway that their identifiers have in BiGG, VMH, KEGG or MetaCyc, so a group may be only a fragment of its pathway.

reaction | equation | compartment | EC | gene rule | PMID
acetyl-CoA:3-methyl-2-oxobutanoate C-acetyltransferase (thioester-hydrolysing, carboxymethyl-forming) | H2O + Acetyl-CoA + 3-Methyl-2-oxobutanoate -> CoA + H+ + 2-Isopropylmalate | cytosol | 2.3.3.13, 4.1.3.12 | STRVI_RS43985 and STRVI_RS36695 | -
2-Isopropylmalate hydro-lyase | 2-Isopropylmalate <-> H2O + 2-Isopropylmaleate | cytosol | 4.2.1.33 | (STRVI_RS43975 and STRVI_RS08125) or (STRVI_RS08120 and STRVI_RS43980) or (STRVI_RS43975 and STRVI_RS08120 and STRVI_RS08125 and STRVI_RS43980) | -
3-Isopropylmalate hydro-lyase | 3-Isopropylmalate <-> H2O + 2-Isopropylmaleate | cytosol | 4.2.1.33 | (STRVI_RS43975 and STRVI_RS08125) or (STRVI_RS08120 and STRVI_RS43980) or (STRVI_RS43975 and STRVI_RS08120 and STRVI_RS08125 and STRVI_RS43980) | -
(S)-2-Aceto-2-hydroxybutanoate:NADP+ oxidoreductase (isomerizing) | 2-Aceto-2-hydroxybutanoate <-> (R)-3-Hydroxy-3-methyl-2-oxopentanoate | cytosol | 1.1.1.86, 5.4.99.3 | STRVI_RS07915 | -
(R)-2,3-Dihydroxy-3-methylpentanoate:NADP+ oxidoreductase (isomerizing) | NADP + 2,3-Dihydroxy-3-methylvalerate <-> NADPH + H+ + (R)-3-Hydroxy-3-methyl-2-oxopentanoate | cytosol | 1.1.1.86 | STRVI_RS07915 | -
3-Isopropylmalate:NAD+ oxidoreductase | NAD + 3-Isopropylmalate <-> NADH + H+ + 2-isopropyl-3-oxosuccinate | cytosol | 1.1.1.85 | STRVI_RS08000 and STRVI_RS43965 and STRVI_RS22335 | -
L-Isoleucine:NAD+ oxidoreductase(deaminating) | H2O + NAD + L-Isoleucine <-> NADH + NH3 + H+ + 3MOP | cytosol | 1.4.1.9 | STRVI_RS15200 and STRVI_RS01425 | -
(R)-2,3-Dihydroxy-3-methylpentanoate hydro-lyase | 2,3-Dihydroxy-3-methylvalerate -> H2O + 3MOP | cytosol | 4.2.1.9 | STRVI_RS02175 | -
(R)-2,3-Dihydroxy-3-methylbutanoate:NADP+ oxidoreductase (isomerizing) | NADP + 2,3-Dihydroxy-isovalerate <-> NADPH + H+ + 2-Oxo-3-hydroxyisovalerate | cytosol | 1.1.1.86 | STRVI_RS07915 | -

Genes: STRVI_RS43985, STRVI_RS36695, STRVI_RS07915, STRVI_RS43975, STRVI_RS08125, STRVI_RS08120, STRVI_RS43980, STRVI_RS08000, STRVI_RS43965, STRVI_RS22335, STRVI_RS15200, STRVI_RS01425, STRVI_RS02175

Subsystem: Valine, leucine and isoleucine biosynthesis